(R)-pantothenate biosynthesis in Lacticaseibacillus camelliae DSM 22697 = JCM 13995

Class: Cofactor biosynthesis. Proteins placed by automatic annotation (unreviewed entries).

Sub-pathway: (R)-pantoate from 3-methyl-2-oxobutanoate
Step 2 of 2: 2-dehydropantoate 2-reductase (EC 1.1.1.169). Genes: FC75_GL000886 (A0A0R2FCJ8)
  (R)-pantoate + NADP(+) = 2-dehydropantoate + NADPH + H(+) [RHEA:16233]
